GMP biosynthesis in Devosia aurantiaca

Class: Purine metabolism. Proteins placed by automatic annotation (unreviewed entries).

Sub-pathway: GMP from XMP (L-Gln route)
Step 1 of 1: GMP synthase (glutamine-hydrolyzing) (EC 6.3.5.2). Genes: guaA (G5575_15945, A0A6M1SV11)
  XMP + L-glutamine + ATP + H2O = GMP + L-glutamate + AMP + diphosphate + 2 H(+) [RHEA:11680]
